Organism: Utricularia gibba
Source: MapMan bin assignment (PLAZA 5.0)

Genes assigned to this bin (1):
- unitig_52.g17510

MapMan bin: Secondary metabolism > phenolics > flavonoid biosynthesis > anthocyanidins > anthocyanidin synthase
Identifier: 9.2.2.10.2
Parent bin: Secondary metabolism > phenolics > flavonoid biosynthesis > anthocyanidins
